# Protein export - Candidatus Endoriftia persephonae
KEGG pathway eps03060
Organism: Candidatus Endoriftia persephonae (Prokaryotes > Bacteria > other Gammaproteobacteria > Endoriftia)
Genes are placed on KEGG's reference pathway by orthology. The organism may not use every step.
Only part of this genome's gene assignments is listed here.
Class: Genetic Information Processing > Folding, sorting and degradation

[Genes]
- ffs (L0Y14_08690): signal recognition particle 4.5S RNA [K01983]
- secA (L0Y14_04285): preprotein translocase subunit SecA [K03070; EC 7.4.2.8]
- secB (L0Y14_00205): preprotein translocase subunit SecB [K03071]
- secD (L0Y14_13030): preprotein translocase subunit SecD [K03072]
- secE (L0Y14_01705): preprotein translocase subunit SecE [K03073]
- secF (L0Y14_13025): preprotein translocase subunit SecF [K03074]
- secG (L0Y14_04990): preprotein translocase subunit SecG [K03075]
- secY (L0Y14_01870): preprotein translocase subunit SecY [K03076]
- lepB (L0Y14_08045): signal peptidase I [K03100; EC 3.4.21.89]
- lspA (L0Y14_02095): signal peptidase II [K03101; EC 3.4.23.36]
- ffh (L0Y14_02570): signal recognition particle subunit SRP54 [K03106; EC 3.6.5.4]
- ftsY (L0Y14_02185): fused signal recognition particle receptor [K03110]
- tatA (L0Y14_11705): sec-independent protein translocase protein TatA [K03116]
- tatB (L0Y14_11700): sec-independent protein translocase protein TatB [K03117]
- tatC (L0Y14_11695): sec-independent protein translocase protein TatC [K03118]
- yajC (L0Y14_13035): preprotein translocase subunit YajC [K03210]
- yidC (L0Y14_16325): YidC/Oxa1 family membrane protein insertase [K03217]
